One subsystem of Roseitalea-porphyridii (paromita98/RECONSTRUCTION-OF-GENOME-SCALE-METABOLIC-MODEL), a genome-scale metabolic model of Roseitalea porphyridii: 4 reactions and 7 genes.

reaction | equation | compartment | EC | gene rule | PMID
beta-alanine:2-oxoglutarate aminotransferase | 2-Oxoglutarate + beta-Alanine <-> L-Glutamate + 3-Oxopropanoate | cytosol | 2.6.1.120 | NZ_CP036532_1_2036838_2038202 or NZ_CP036532_1_2468818_2470080 or NZ_CP036532_1_2572234_2570879 or NZ_CP036532_1_2906505_2907848 or NZ_CP036532_1_404604_403465 | -
3-Oxopropanoate:NAD+ oxidoreductase (decarboxylating, CoA-acetylating) | NAD + CoA + 3-Oxopropanoate -> CO2 + NADH + Acetyl-CoA | cytosol | 1.2.1.18 | NZ_CP036532_1_2386241_2384775 or NZ_CP036532_1_900471_899014 | -
3-Oxopropanoate:NADP+ oxidoreductase (decarboxylating, CoA-acetylating) | NADP + CoA + 3-Oxopropanoate -> CO2 + NADPH + Acetyl-CoA | cytosol | 1.2.1.18 | NZ_CP036532_1_2386241_2384775 or NZ_CP036532_1_900471_899014 | -
3-oxopropanoate:NADP+ oxidoreductase (CoA-malonylating) | NADP + CoA + 3-Oxopropanoate <-> H+ + NADPH + Malonyl-CoA | cytosol | 1.2.1.18 | NZ_CP036532_1_2386241_2384775 or NZ_CP036532_1_900471_899014 | -

Genes: NZ_CP036532_1_2386241_2384775, NZ_CP036532_1_900471_899014, NZ_CP036532_1_2036838_2038202, NZ_CP036532_1_2468818_2470080, NZ_CP036532_1_2572234_2570879, NZ_CP036532_1_2906505_2907848, NZ_CP036532_1_404604_403465

Subsystem: beta-alanine degradation I